Guanine degradation in Gordonia polyisoprenivorans VH2

Class: Purine metabolism. Proteins placed by automatic annotation (unreviewed entries).

Other members. Genes: guaD (GPOL_c06590, H6MWS2)
